# Degradation of flavonoids - Brevibacterium linens BS258
KEGG pathway bly00946
Organism: Brevibacterium linens BS258 (Prokaryotes > Bacteria > Actinomycetota > Brevibacterium)
Derived from the reference map by orthology, which does not show that the pathway is active here.
Class: Metabolism > Biosynthesis of other secondary metabolites

Flavonoids are polyphenolic compounds with the C6-C3-C6 skeleton structure. Natural flavonoids, including their O-glycoside and C-glycoside forms, are synthesized as plant secondary metabolites and thus ubiquitously found in foods of plant origin. Because of the potential health benefits of dietary flavonoids, there has been much interest in characterizing the involvement of gut microbiome and identifying key metabolites and their interactions. For example, equol metabolized from soy products is known to have estrogenic activity.

## Reactions
  Daidzin => Daidzein. Daidzin + H2O <=> Daidzein + beta-D-Glucose (R13051, EC 3.2.1.21). Catalysed by beta-glucosidase: A2T55_08555.
  Genistin => Genistein. Genistin + H2O <=> Genistein + beta-D-Glucose (R13052, EC 3.2.1.21). Catalysed by beta-glucosidase: A2T55_08555.
  Isoquercitrin => Quercetin. Isoquercitrin + H2O <=> Quercetin + beta-D-Glucose (R13065, EC 3.2.1.21). Catalysed by beta-glucosidase: A2T55_08555.
  Naringenin 7-O-beta-D-glucoside => Naringenin. Naringenin 7-O-beta-D-glucoside + H2O <=> Naringenin + beta-D-Glucose (R13081, EC 3.2.1.21). Catalysed by beta-glucosidase: A2T55_08555.
